Organism: Ceratophyllum demersum
Source: MapMan bin assignment (PLAZA 5.0)

Genes assigned to this bin (1):
- CDE08G0379

MapMan bin: Cell wall organisation > hemicellulose > xyloglucan > biosynthesis > 1,2-beta-galactosyltransferase (MUR3)
Identifier: 21.2.1.1.3
Parent bin: Cell wall organisation > hemicellulose > xyloglucan > biosynthesis
